Pathway: Exopolysaccharide biosynthesis - Niallia tiangongensis
KEGG pathway ntgc00543
Organism: Niallia tiangongensis (Prokaryotes > Bacteria > Bacilli > Niallia)
Projected from a reference pathway through KEGG orthologs, so not all of it need apply to this organism.
Class: Metabolism > Glycan biosynthesis and metabolism

[Genes]
cysE (AB3U99_00635): (GenBank) serine O-acetyltransferase [K00640; EC 2.3.1.30]
AB3U99_19900: glycosyltransferase family 4 protein [K02851; EC 2.7.8.33, 2.7.8.35]
